EMBL GEMs Nocardia mikamii NBRC 108933: Aromatic Compound degradation
Organism: Nocardia mikamii NBRC 108933
9 reactions and 9 genes.
The model file names no subsystems; reactions are grouped by the subsystem or pathway that their identifiers have in BiGG, VMH, KEGG or MetaCyc, so a group may be only a fragment of its pathway.

- NAD+ + Benzyl alcohol <-> H+ + NADH + Benzaldehyde in the cytosol. Benzyl alcohol dehydrogenase (EC 1.1.1.90), encoded by WP_063001305.1 or WP_063001616.1.
- H2O + NAD+ + Benzaldehyde -> 2 H+ + NADH + Benzoate in the cytosol. Benzaldehyde dehydrogenase (EC 1.2.1.29), no gene assigned.
- 4 H+ + Succinyl-CoA + Benzoate <-> Succinate + Benzoyl-CoA in the cytosol. Succinyl:benzoate CoA transferase, encoded by WP_063001967.1.
- Succinyl-CoA + Benzylsuccinate <-> Succinate + Benzylsuccinyl-CoA in the cytosol. Benzylsuccinate CoA-transferase (EC 2.8.3.15), encoded by WP_062995295.1 and WP_062998291.1.
- 4-Hydroxybenzoate + Succinyl-CoA <-> Succinate + 4 hydroxybenoyl CoA in the cytosol. Succinyl:4-hydroxybenzoate CoA transferase, encoded by WP_063001967.1.
- FADH2 + E-Phenylitaconyl-CoA -> FAD + Benzylsuccinyl-CoA in the cytosol. Benzylsuccinyl-CoA dehydrogenase, encoded by WP_062997514.1.
- Fumarate + Toluene <-> Benzylsuccinate in the cytosol. Benzylsuccinate synthase (EC 4.1.99.11), no gene assigned.
- H2O + E-Phenylitaconyl-CoA <-> (Hydroxymethylphenyl)succinyl-CoA in the cytosol. Phenylitaconyl-CoA hydratase (EC 4.2.1.-), encoded by WP_063001966.1.
- NAD+ + (Hydroxymethylphenyl)succinyl-CoA <-> H+ + NADH + O-Succinylbenzoyl-CoA in the cytosol. 2-[hydroxy(phenyl)methyl]-succinyl-CoA dehydrogenase, encoded by WP_062999126.1 and WP_084513108.1.

Genes: WP_063001305.1, WP_063001616.1, WP_062997514.1, WP_062995295.1, WP_062998291.1, WP_062999126.1, WP_084513108.1, WP_063001966.1, WP_063001967.1